Protein biosynthesis > organelle machinery > mitochondrial ribosome > small ribosomal subunit proteome > component mtRPS2
Musa acuminata, MapMan bin assignment (PLAZA 5.0)

Identifier: 17.7.1.2.1
Parent bin: Protein biosynthesis > organelle machinery > mitochondrial ribosome > small ribosomal subunit proteome

Genes assigned to this bin (1):
- mito4_g00090
